AGORA2 Enterobacter cloacae ERR2221114: Starch and sucrose metabolism
Organism: Enterobacter cloacae ERR2221114
24 reactions and 19 genes.

- cellobiose + H2O -> 2 D-glucose in the cytosol. 1,4-beta-D-Glucan glucohydrolase (EC 3.2.1.21), encoded by ERR2221114.contigs.RAST.CDS.4582 or ERR2221114.contigs.RAST.CDS.1018.
- H2O + alpha-Methyl-D-glucoside <-> D-glucose + methanol in the cytosol. beta-glucosidase (methyl-alpha-D-glucoside) (EC 3.2.1.21), encoded by ERR2221114.contigs.RAST.CDS.4582 or ERR2221114.contigs.RAST.CDS.1018.
- H2O + beta-Methylglucoside <-> D-glucose + methanol in the cytosol. beta-glucosidase (EC 3.2.1.21), encoded by ERR2221114.contigs.RAST.CDS.1018 or ERR2221114.contigs.RAST.CDS.4582.
- Maltose + phosphate <-> beta D-Glucose 1-phosphate + D-glucose in the cytosol. Maltose phosphorylase (EC 2.4.1.8), encoded by ERR2221114.contigs.RAST.CDS.952 and ERR2221114.contigs.RAST.CDS.952.
- phosphate + Trehalose <-> beta D-Glucose 1-phosphate + D-glucose in the cytosol. alpha,alpha-Trehalose:orthophosphate beta-D-glucosyltransferase (EC 2.4.1.64), encoded by ERR2221114.contigs.RAST.CDS.952 and ERR2221114.contigs.RAST.CDS.952.
- H2O + Sucrose 6-phosphate -> D-Fructose + D-Glucose 6-phosphate in the cytosol. beta-fructofuranosidase (EC 3.2.1.26), no gene assigned.
- D-Glucose 6-phosphate + UDPglucose -> H+ + alpha,alpha-Trehalose 6-phosphate + UDP in the cytosol. alpha,alpha-trehalose-phosphate synthase (UDP-forming) (EC 2.4.1.15), encoded by ERR2221114.contigs.RAST.CDS.4209.
- H2O + alpha,alpha-Trehalose 6-phosphate -> D-Glucose 6-phosphate + D-glucose in the cytosol. trehalose-6-phosphate hydrolase (EC 3.2.1.93), encoded by ERR2221114.contigs.RAST.CDS.1638.
- H2O + alpha,alpha-Trehalose 6-phosphate -> phosphate + Trehalose in the cytosol. trehalose-phosphatase (EC 3.1.3.12), encoded by ERR2221114.contigs.RAST.CDS.4208.
- Trehalose <-> Maltose in the cytosol. maltose trehalose isomerase (EC 5.4.99.16), encoded by ERR2221114.contigs.RAST.CDS.4545.
- Maltose + maltotriose -> D-glucose + Maltotetraose in the cytosol. Amylomaltase (maltotriose) (EC 2.4.1.25), encoded by ERR2221114.contigs.RAST.CDS.578.
- Maltose + Maltotetraose -> D-glucose + maltopentaose in the cytosol. Amylomaltase (maltotetraose) (EC 2.4.1.25), encoded by ERR2221114.contigs.RAST.CDS.578.
- Maltose + maltopentaose -> D-glucose + Maltohexaose in the cytosol. Amylomaltase (maltopentaose) (EC 2.4.1.25), encoded by ERR2221114.contigs.RAST.CDS.578.
- Maltose + Maltohexaose -> D-glucose + maltoheptaose in the cytosol. Amylomaltase (maltohexaose) (EC 2.4.1.25), encoded by ERR2221114.contigs.RAST.CDS.578.
- maltoheptaose + phosphate <-> D-Glucose 1-phosphate + Maltohexaose in the cytosol. Maltodextrin phosphorylase (maltoheptaose) (EC 2.4.1.1), encoded by ERR2221114.contigs.RAST.CDS.577.
- maltopentaose + phosphate <-> D-Glucose 1-phosphate + Maltotetraose in the cytosol. Maltodextrin phosphorylase (maltopentaose) (EC 2.4.1.1), encoded by ERR2221114.contigs.RAST.CDS.577.
- Maltohexaose + phosphate <-> D-Glucose 1-phosphate + maltopentaose in the cytosol. Maltodextrin phosphorylase (maltohexaose) (EC 2.4.1.1), encoded by ERR2221114.contigs.RAST.CDS.577.
- H2O + Maltose -> 2 D-glucose in the cytosol. Alpha-Glucosidase (EC 3.2.1.20), encoded by ERR2221114.contigs.RAST.CDS.3999 or ERR2221114.contigs.RAST.CDS.3138.
- Acetyl-CoA + Maltose <-> Acetyl-maltose + CoA in the cytosol. maltose O-acetyltransferase (EC 2.3.1.79), encoded by ERR2221114.contigs.RAST.CDS.3065.
- H2O + Trehalose -> 2 D-glucose in the cytosol. Alpha, Alpha-Trehalase (EC 3.2.1.28), encoded by ERR2221114.contigs.RAST.CDS.4329 or ERR2221114.contigs.RAST.CDS.547.
- ADP alpha-D-glucoside(2-) -> ADP + Glycogen + H+ in the cytosol. glycogen synthase (ADPGlc) (EC 2.4.1.21), encoded by ERR2221114.contigs.RAST.CDS.570.
- Glycogen + phosphate -> D-Glucose 1-phosphate in the cytosol. glycogen phosphorylase, encoded by ERR2221114.contigs.RAST.CDS.577 or ERR2221114.contigs.RAST.CDS.571.
- H2O + Maltose 6-phosphate -> D-Glucose 6-phosphate + D-glucose in the cytosol. maltose-6-phosphate hydrolase (EC 3.2.1.122), encoded by ERR2221114.contigs.RAST.CDS.988 or ERR2221114.contigs.RAST.CDS.3867.
- H2O + UDPglucose -> D-Glucose 1-phosphate + 2 H+ + UMP in the cytosol. UDPglucose Pyrophosphohydrolase (EC 3.6.1.45, 3.6.1.8, 3.6.1.9), encoded by ERR2221114.contigs.RAST.CDS.3045.

Genes: ERR2221114.contigs.RAST.CDS.578, ERR2221114.contigs.RAST.CDS.4582, ERR2221114.contigs.RAST.CDS.1018, ERR2221114.contigs.RAST.CDS.577, ERR2221114.contigs.RAST.CDS.571, ERR2221114.contigs.RAST.CDS.570, ERR2221114.contigs.RAST.CDS.3999, ERR2221114.contigs.RAST.CDS.3138, ERR2221114.contigs.RAST.CDS.988, ERR2221114.contigs.RAST.CDS.3867, ERR2221114.contigs.RAST.CDS.3065, ERR2221114.contigs.RAST.CDS.952, ERR2221114.contigs.RAST.CDS.4545, ERR2221114.contigs.RAST.CDS.1638, ERR2221114.contigs.RAST.CDS.4208, ERR2221114.contigs.RAST.CDS.4209, ERR2221114.contigs.RAST.CDS.4329, ERR2221114.contigs.RAST.CDS.547, ERR2221114.contigs.RAST.CDS.3045